# Styrene degradation - Brevundimonas vesicularis
KEGG pathway bvc00643
Organism: Brevundimonas vesicularis (Prokaryotes > Bacteria > Alphaproteobacteria > Brevundimonas)
Genes are placed on KEGG's reference pathway by orthology. The organism may not use every step.
Class: Metabolism > Xenobiotics biodegradation and metabolism

## Reactions
* Homogentisate => 4-Maleylacetoacetate. Homogentisate + Oxygen <=> 4-Maleylacetoacetate (R02519, EC 1.13.11.5). Catalysed by homogentisate 1,2-dioxygenase: CEP68_04760.
* 4-Maleylacetoacetate <=> 4-Fumarylacetoacetate (R03181, EC 5.2.1.2). Catalysed by maleylacetoacetate isomerase: maiA (CEP68_05940).
* 4-Fumarylacetoacetate => Fumarate + Acetoacetate. Acetoacetate + Fumarate <=> 4-Fumarylacetoacetate + H2O (R01364, EC 3.7.1.2). Catalysed by fumarylacetoacetate (FAA) hydrolase: CEP68_05435.
* Acrylamide => Acrylic acid. Acrylic acid + Ammonia <=> Acrylamide + H2O (R05551, EC 3.5.1.4). Catalysed by amidase: CEP68_15775.
* 2-Phenylacetamide => Phenylacetic acid. 2-Phenylacetamide + H2O <=> Phenylacetic acid + Ammonia (R02540, EC 3.5.1.4). Catalysed by amidase: CEP68_15775.
